One subsystem of EMBL GEMs Azospirillum lipoferum R1C, a genome-scale metabolic model of Azospirillum lipoferum R1C: 8 reactions and 9 genes.
The model file names no subsystems; reactions are grouped by the subsystem or pathway that their identifiers have in BiGG, VMH, KEGG or MetaCyc, so a group may be only a fragment of its pathway.

1. 4 hydroxyphenylacetate 3 monooxygenase FADH2, EC 1.14.14.9
   Flavin adenine dinucleotide reduced + O2 + 4-Hydroxyphenylacetate -> Flavin adenine dinucleotide oxidized + H2O + 3-4-Dihydroxyphenylacetate  (cytosol)
   Genes: WP_085552783.1

2. 3 4 dihydroxyphenylacetate 2 3 dioxygenase, EC 1.13.11.15
   O2 + 3-4-Dihydroxyphenylacetate -> H+ + 2-Hydroxy-5-carboxymethylmuconate-Semialdehyde  (cytosol)
   Genes: WP_085556329.1 or WP_085558275.1

3. 4 carboxy 2 hydroxymuconate 6 semialdehyde dehydrogenase, EC 1.2.1.60
   H2O + Nicotinamide adenine dinucleotide + 2-Hydroxy-5-carboxymethylmuconate-Semialdehyde -> 2 H+ + Nicotinamide adenine dinucleotide - reduced + 5-Carboxymethyl-2-hydroxymuconate  (cytosol)
   Genes: WP_085558269.1

4. 5 carboxymethyl 2 hydroxymuconate delta isomerase, EC 5.3.3.10
   5-Carboxymethyl-2-hydroxymuconate -> 5-Carboxy-2-oxohept-3-enedioate  (cytosol)
   Genes: WP_085558274.1

5. 5 carboxy 2 oxohept 3 enedioate decarboxylation
   H+ + 5-Carboxy-2-oxohept-3-enedioate -> CO2 + 2-Hydroxyhepta-2-4-dienedioate  (cytosol)
   Genes: WP_085553475.1 or WP_085558277.1

6. 2hh24dd hydratase
   H2O + 2-Hydroxyhepta-2-4-dienedioate -> 4-Hydroxy-2-ketopimelate  (cytosol)
   Genes: WP_085558273.1

7. 4h2kpi Lyase, EC 4.1.2.52
   4-Hydroxy-2-ketopimelate -> Pyruvate + Succinic semialdehyde  (cytosol)
   Genes: WP_085558272.1

8. 4 hydroxyphenylacetate 3 monooxygenase nadh, EC 1.14.14.9
   H+ + Nicotinamide adenine dinucleotide - reduced + O2 + 4-Hydroxyphenylacetate -> H2O + Nicotinamide adenine dinucleotide + 3-4-Dihydroxyphenylacetate  (cytosol)
   Genes: WP_085552783.1

Subsystem: 4 hydroxyphenylacetate catabolism